# Nicotinate and nicotinamide metabolism - Candidatus Korarchaeum cryptofilum
KEGG pathway kcr00760
Organism: Candidatus Korarchaeum cryptofilum (Prokaryotes > Archaea > Thermoproteota > Korarchaeum)
Derived from the reference map by orthology, which does not show that the pathway is active here.
Only part of this genome's gene assignments is listed here.
Class: Metabolism > Metabolism of cofactors and vitamins

Reactions
Nicotinate D-ribonucleotide <=> Deamino-NAD+. ATP + Nicotinate D-ribonucleotide <=> Diphosphate + Deamino-NAD+ (R03005, EC 2.7.7.1). Catalysed by nicotinamide-nucleotide adenylyltransferase: Kcr_1597.
Deamino-NAD+ => NAD+. ATP + Deamino-NAD+ + Ammonia <=> AMP + Diphosphate + NAD+ (R00189, EC 6.3.1.5). Catalysed by NAD+ synthase: Kcr_0978.
Nicotinate D-ribonucleotide <=> Nicotinate. Nicotinate D-ribonucleotide + Diphosphate + ADP + Orthophosphate <=> Nicotinate + 5-Phospho-alpha-D-ribose 1-diphosphate + ATP + H2O + H+ (R01724, EC 6.3.4.21). Catalysed by nicotinate phosphoribosyltransferase: Kcr_1068.
Nicotinate D-ribonucleotide => Nicotinate D-ribonucleoside. Nicotinate D-ribonucleotide + H2O <=> Nicotinate D-ribonucleoside + Orthophosphate (R03346, EC 3.1.3.5). Catalysed by 5'/3'-nucleotidase: Kcr_1224.
Nicotinamide => Nicotinate. Nicotinamide + H2O <=> Nicotinate + Ammonia (R01268, EC 3.5.1.19). Catalysed by nicotinamidase/pyrazinamidase: Kcr_0818.
Nicotinamide D-ribonucleotide <=> NAD+. ATP + Nicotinamide D-ribonucleotide <=> Diphosphate + NAD+ (R00137, EC 2.7.7.1). Catalysed by nicotinamide-nucleotide adenylyltransferase: Kcr_1597.
NAD+ => NADP+. ATP + NAD+ <=> ADP + NADP+ (R00104, EC 2.7.1.23). Catalysed by NAD+ kinase: Kcr_1350.
NAD+ => Nicotinamide. NAD+ + Histone N6-acetyl-L-lysine + H2O <=> Nicotinamide + Histone-L-lysine + O-Acetyl-ADP-ribose + H+ (R10633, EC 2.3.1.286). Catalysed by NAD-dependent protein deacetylase/lipoamidase: Kcr_1026.
NAD+ => Nicotinamide. NAD+ + Protein N6-acetyl-L-lysine + H2O <=> Nicotinamide + Protein lysine + O-Acetyl-ADP-ribose + H+ (R10634, EC 2.3.1.286). Catalysed by NAD-dependent protein deacetylase/lipoamidase: Kcr_1026.
Nicotinamide D-ribonucleotide => Nicotinamide-beta-riboside. Nicotinamide D-ribonucleotide + H2O <=> Nicotinamide-beta-riboside + Orthophosphate (R02323, EC 3.1.3.5). Catalysed by 5'/3'-nucleotidase: Kcr_1224.
